Phytohormone action > gibberellin > modification and degradation > gibberellin modification enzyme (ELA)
Miscanthus sinensis, MapMan bin assignment (PLAZA 5.0)

Identifier: 11.6.3.1
Parent bin: Phytohormone action > gibberellin > modification and degradation

Genes assigned to this bin (6):
Misin02G342200, Misin04G397600, Misin16G177000, Misin17G168500, MisinT263900, MisinT264000
